A KEGG organism pathway
Organism: Microcella daejeonensis (Prokaryotes > Bacteria > Actinomycetota > Microcella)
The steps and any description are KEGG's general ones. This genome's genes are matched to them by orthology.

Reaction sequence 1 (genes listed for only part of it)
1. GTP => Formamidopyrimidine nucleoside triphosphate. GTP + H2O <=> Formamidopyrimidine nucleoside triphosphate (R00428, EC 3.5.4.16). Catalysed by GTP cyclohydrolase IA: OVN18_03745.
2. Formamidopyrimidine nucleoside triphosphate => 2,5-Diaminopyrimidine nucleoside triphosphate. Formamidopyrimidine nucleoside triphosphate + H2O <=> 2,5-Diaminopyrimidine nucleoside triphosphate + Formate (R05046, EC 3.5.4.16). Catalysed by GTP cyclohydrolase IA: OVN18_03745.
3. 2,5-Diaminopyrimidine nucleoside triphosphate <=> 2,5-Diamino-6-(5'-triphosphoryl-3',4'-trihydroxy-2'-oxopentyl)-amino-4-oxopyrimidine (R05048, EC 3.5.4.16). Catalysed by GTP cyclohydrolase IA: OVN18_03745.
4. 2,5-Diamino-6-(5'-triphosphoryl-3',4'-trihydroxy-2'-oxopentyl)-amino-4-oxopyrimidine => 7,8-Dihydroneopterin 3'-triphosphate. 7,8-Dihydroneopterin 3'-triphosphate + H2O <=> 2,5-Diamino-6-(5'-triphosphoryl-3',4'-trihydroxy-2'-oxopentyl)-amino-4-oxopyrimidine (R04639, EC 3.5.4.16). Catalysed by GTP cyclohydrolase IA: OVN18_03745.
5. 7,8-Dihydroneopterin 3'-triphosphate => Dihydroneopterin phosphate. Reaction R04638. No gene is listed for this step.
6. Dihydroneopterin phosphate => 7,8-Dihydroneopterin. Reaction R04621. No gene is listed for this step.
7. 7,8-Dihydroneopterin => 6-(Hydroxymethyl)-7,8-dihydropterin. 7,8-Dihydroneopterin <=> Glycolaldehyde + 6-(Hydroxymethyl)-7,8-dihydropterin (R03504, EC 4.1.2.25). Catalysed by 7,8-dihydroneopterin aldolase/epimerase/oxygenase: folB (OVN18_03735).
8. 6-(Hydroxymethyl)-7,8-dihydropterin => 6-Hydroxymethyl-7,8-dihydropterin diphosphate. ATP + 6-(Hydroxymethyl)-7,8-dihydropterin <=> AMP + 6-Hydroxymethyl-7,8-dihydropterin diphosphate (R03503, EC 2.7.6.3). Catalysed by 2-amino-4-hydroxy-6-hydroxymethyldihydropteridine diphosphokinase: folK (OVN18_03730).
9. From the product of step 7: 6-(Hydroxymethyl)-7,8-dihydropterin => Dihydropteroate. 6-(Hydroxymethyl)-7,8-dihydropterin + 4-Aminobenzoate <=> Dihydropteroate + H2O (R03066, EC 2.5.1.15). Catalysed by dihydropteroate synthase: folP (OVN18_03740).
10. From the product of step 8: 6-Hydroxymethyl-7,8-dihydropterin diphosphate => Dihydropteroate. 6-Hydroxymethyl-7,8-dihydropterin diphosphate + 4-Aminobenzoate <=> Diphosphate + Dihydropteroate (R03067, EC 2.5.1.15). Catalysed by dihydropteroate synthase: folP.
11. Dihydropteroate => Dihydrofolate. ATP + Dihydropteroate + L-Glutamate <=> ADP + Orthophosphate + Dihydrofolate (R02237, EC 6.3.2.12, 6.3.2.17). Catalysed by dihydrofolate synthase / folylpolyglutamate synthase: OVN18_00925.
12. Dihydrofolate <=> Tetrahydrofolate. Reaction R00936 or R00939. No gene is listed for this step.

Reaction sequence 2 (genes listed for only part of it)
1. GTP => (8S)-3',8-Cyclo-7,8-dihydroguanosine 5'-triphosphate. GTP + S-Adenosyl-L-methionine + Reduced acceptor <=> (8S)-3',8-Cyclo-7,8-dihydroguanosine 5'-triphosphate + 5'-Deoxyadenosine + L-Methionine + Acceptor (R09394, EC 4.1.99.22). Catalysed by GTP 3',8-cyclase: moaA (OVN18_01920).
2. (8S)-3',8-Cyclo-7,8-dihydroguanosine 5'-triphosphate => Precursor Z. (8S)-3',8-Cyclo-7,8-dihydroguanosine 5'-triphosphate + H2O <=> Precursor Z + Diphosphate (R11372, EC 4.6.1.17). Catalysed by cyclic pyranopterin monophosphate synthase: moaCB (OVN18_01905).
3. Precursor Z => Molybdopterin. Precursor Z + 2 Thiocarboxy-[sulfur-carrier protein] <=> Molybdopterin + 2 Sulfur-carrier protein (R09395, EC 2.8.1.12). Catalysed by molybdopterin synthase catalytic subunit: OVN18_01910.
4. Molybdopterin => Adenylated molybdopterin. Reaction R09726. No gene is listed for this step.
5. Adenylated molybdopterin => Molybdoenzyme molybdenum cofactor. Adenylated molybdopterin + Molybdate <=> Molybdoenzyme molybdenum cofactor + AMP + H2O (R09735, EC 2.10.1.1). Catalysed by molybdopterin molybdotransferase: OVN18_01900.

Further reactions
GTP => 2,5-Diamino-6-(5-phospho-D-ribosylamino)pyrimidin-4(3H)-one. GTP + 4 H2O <=> Formate + 2,5-Diamino-6-(5-phospho-D-ribosylamino)pyrimidin-4(3H)-one + 2 Orthophosphate (R00425, EC 3.5.4.25). Catalysed by 3,4-dihydroxy 2-butanone 4-phosphate synthase / GTP cyclohydrolase II: ribB (OVN18_02645).
7,8-Dihydroneopterin => 7,8-Dihydroxanthopterin. 7,8-Dihydroneopterin + Oxygen <=> 7,8-Dihydroxanthopterin + Formate + Glycolaldehyde (R11037, EC 1.13.11.81). Catalysed by 7,8-dihydroneopterin aldolase/epimerase/oxygenase: folB.
7,8-Dihydroneopterin <=> 7,8-Dihydromonapterin (R11073, EC 5.1.99.8). Catalysed by 7,8-dihydroneopterin aldolase/epimerase/oxygenase: folB.
Tetrahydrofolate <=> THF-L-glutamate. ATP + Tetrahydrofolate + L-Glutamate <=> ADP + Orthophosphate + THF-L-glutamate (R00942, EC 6.3.2.17). Catalysed by dihydrofolate synthase / folylpolyglutamate synthase: OVN18_00925.
Chorismate => 4-Amino-4-deoxychorismate. Chorismate + L-Glutamine <=> 4-Amino-4-deoxychorismate + L-Glutamate (R01716, EC 2.6.1.85). Catalysed by para-aminobenzoate synthetase component II: OVN18_04810; para-aminobenzoate synthetase: OVN18_10840.
4-Amino-4-deoxychorismate => 4-Aminobenzoate. 4-Amino-4-deoxychorismate <=> 4-Aminobenzoate + Pyruvate (R05553, EC 4.1.3.38). Catalysed by 4-amino-4-deoxychorismate lyase: OVN18_10640.
THF-polyglutamate <=> THF-polyglutamate. ATP + THF-polyglutamate(n) + L-Glutamate <=> ADP + Orthophosphate + THF-polyglutamate(n+1) (R04241, EC 6.3.2.17). Catalysed by dihydrofolate synthase / folylpolyglutamate synthase: OVN18_00925.

Name of this pathway: Folate biosynthesis - Microcella daejeonensis
KEGG pathway mdb00790
Class: Metabolism > Metabolism of cofactors and vitamins
